5-phospho-alpha-D-ribose 1-diphosphate biosynthesis in Euroglyphus maynei

Class: Metabolic intermediate biosynthesis. Proteins placed by automatic annotation (unreviewed entries).

Sub-pathway: 5-phospho-alpha-D-ribose 1-diphosphate from D-ribose 5-phosphate (route I)
Step 1 of 1: ribose-phosphate diphosphokinase (EC 2.7.6.1). Genes: BLA29_001937 (A0A1Y3BGJ3)
  D-ribose 5-phosphate + ATP = 5-phospho-alpha-D-ribose 1-diphosphate + AMP + H(+) [RHEA:15609]
